One subsystem of 293424.9 (emmamglass/bacterialvaginosis_interactions), a genome-scale metabolic model of uncultured Gardnerella sp.: 6 reactions and 8 genes.
The model file names no subsystems; reactions are grouped by the subsystem or pathway that their identifiers have in BiGG, VMH, KEGG or MetaCyc, so a group may be only a fragment of its pathway.
Identifiers like lagg:B0E33_10030 are KEGG genes, often of other species, which seem to stand in for this genome's matching genes.

1. 2-phenylacetamide amidohydrolase, EC 3.5.1.4
   2-Phenylacetamide + H2O + H+ <=> NH3 + PACT  (cytosol)
   Genes: lagg:B0E33_10030 or vei:Veis_0353

2. Phenylacetate-Coa Ligase, EC 6.2.1.30
   PACT + ATP + CoA => Phenylacetyl-CoA + PPi + AMP + 2 H+  (cytosol)
   Genes: dba:Dbac_1405 or dwd:DSCW_47150

3. Phenylacetaldehyde:NAD+ oxidoreductase, EC 1.2.1.39, 1.2.1.5
   H2O + NAD + alpha-Tolualdehyde <=> NADH + H+ + PACT  (cytosol)

4. Phenylalanine Transaminase, EC 2.6.1.1, 2.6.1.5, 2.6.1.57
   L-Glutamate + Phenylpyruvate <=> 2-Oxoglutarate + L-Phenylalanine  (cytosol)
   Genes: gva:HMPREF0424_1220 or gva:HMPREF0424_0235

5. Acetaldehyde Dehydrogenase (Acetylating), EC 1.2.1.10
   Acetaldehyde + NAD + CoA <=> NADH + Acetyl-CoA + H+  (cytosol)
   Genes: gva:HMPREF0424_0254

6. N-Benzoylglycine amidohydrolase, EC 3.5.1.32
   Hippurate + H2O <=> Glycine + Benzoate  (cytosol)
   Genes: bstg:WT74_21855

Subsystem: Phenylalanine metabolism